Organism: Mus musculus (translated from human by orthology)
Evidence: text mining, prediction, high-throughput screens or automatic expansion of pathway diagrams; not curated as such by hand

Text-mined or predicted regulation:
Prkg1 (cGMP-dependent protein kinase 1) acts on [this gene product] [NetworKIN; PMID 17570479]
Rps6ka3 (Ribosomal protein S6 kinase alpha-3) acts on [this gene product] [NetworKIN; PMID 17570479]
Ar (Androgen receptor) regulates transcription of [this gene product] [HTRIdb, PAZAR, DoRothEA confidence D; PMID 20610535]
E2f4 (Transcription factor E2F4) regulates transcription of [this gene product] [HTRIdb, PAZAR, DoRothEA confidence D; PMID 17531812]
Foxa1 (Hepatocyte nuclear factor 3-alpha) regulates transcription of [this gene product] [ARACNe-GTEx, PAZAR, DoRothEA confidence D; PMID 21572391]
Transcription factors without a cited paper, each regulates transcription of [this gene product]: Cebpa, Ctcf, E2f1, Egr1, Esr1, Fos, Gata2, Gata3, Hnf4a, Prdm14, Tfap2c [PAZAR, DoRothEA confidence D]; Elf5 [ReMap, DoRothEA confidence D]; Ep300 [ENCODE-distal]

Target: Arfgef3
Identifier: Q3UGY8
Protein name: Brefeldin A-inhibited guanine nucleotide-exchange protein 3